Organism: Pseudoxanthomonas dokdonensis. Proteins placed by automatic annotation (unreviewed entries).

Member: dTDP-4-dehydrorhamnose reductase (EC 1.1.1.133). Genes: ABB29_14850 (A0A0R0CFE8)
  dTDP-beta-L-rhamnose + NADP(+) = dTDP-4-dehydro-beta-L-rhamnose + NADPH + H(+) [RHEA:21796]

Pathway: LPS O-antigen biosynthesis (bacterial outer membrane biogenesis) in Pseudoxanthomonas dokdonensis.
